Organism: Penicillium digitatum PHI26. Proteins placed by automatic annotation (unreviewed entries).

Member: 2-methoxy-6-polyprenyl-1,4-benzoquinol methylase (EC 2.1.1.201). Genes: COQ5 (PDIG_07990, K9G9A4)
  a 2-methoxy-6-(all-trans-polyprenyl)benzene-1,4-diol + S-adenosyl-L-methionine = a 5-methoxy-2-methyl-3-(all-trans-polyprenyl)benzene-1,4-diol + S-adenosyl-L-homocysteine + H(+) [RHEA:28286]
Member: 3-demethylubiquinol 3-O-methyltransferase (EC 2.1.1.64); polyprenyldihydroxybenzoate methyltransferase (EC 2.1.1.114). Genes: COQ3 (PDIG_39670, K9GEB4)
  a 3-demethylubiquinol + S-adenosyl-L-methionine = a ubiquinol + S-adenosyl-L-homocysteine + H(+) [RHEA:44380]
  a 3-demethylubiquinone + S-adenosyl-L-methionine = a ubiquinone + S-adenosyl-L-homocysteine [RHEA:81215]
  a 3,4-dihydroxy-5-(all-trans-polyprenyl)benzoate + S-adenosyl-L-methionine = a 4-hydroxy-3-methoxy-5-(all-trans-polyprenyl)benzoate + S-adenosyl-L-homocysteine + H(+) [RHEA:44452]
Member: 4-hydroxybenzoate polyprenyltransferase (EC 2.5.1.39). Genes: PDIG_84280 (K9F858)
  an all-trans-polyprenyl diphosphate + 4-hydroxybenzoate = a 4-hydroxy-3-(all-trans-polyprenyl)benzoate + diphosphate [RHEA:44504]
Member: 3-demethoxyubiquinol 3-hydroxylase (EC 1.14.99.60). Genes: COQ7 (PDIG_90760, K9F826)
  a 5-methoxy-2-methyl-3-(all-trans-polyprenyl)benzene-1,4-diol + AH2 + O2 = a 3-demethylubiquinol + A + H2O [RHEA:50908]
Member: 4-hydroxy-3-methoxy-5-polyprenylbenzoate decarboxylase (EC 4.1.1.130). Genes: COQ4 (PDIG_19930, K9G6N8)
  a 4-hydroxy-3-methoxy-5-(all-trans-polyprenyl)benzoate + H(+) = a 2-methoxy-6-(all-trans-polyprenyl)phenol + CO2 [RHEA:81179]
Member: 2-methoxy-6-polyprenylphenol 4-hydroxylase (EC 1.14.15.46); 4-hydroxy-3-polyprenylbenzoate 5-hydroxylase (EC 1.14.15.45). Genes: COQ6 (PDIG_74110, K9FG32)
  a 2-methoxy-6-(all-trans-polyprenyl)phenol + 2 reduced [2Fe-2S]-[ferredoxin] + O2 + 2 H(+) = a 2-methoxy-6-(all-trans-polyprenyl)benzene-1,4-diol + 2 oxidized [2Fe-2S]-[ferredoxin] + H2O [RHEA:81183]
  a 4-hydroxy-3-(all-trans-polyprenyl)benzoate + 2 reduced [2Fe-2S]-[ferredoxin] + O2 + 2 H(+) = a 3,4-dihydroxy-5-(all-trans-polyprenyl)benzoate + 2 oxidized [2Fe-2S]-[ferredoxin] + H2O [RHEA:81195]
Other members. Genes: PDIG_73200 (K9FE56)

Pathway: ubiquinone biosynthesis (cofactor biosynthesis) in Penicillium digitatum PHI26.
